A KEGG organism pathway
Organism: Acidithiobacillus ferrooxidans ATCC 53993 (Prokaryotes > Bacteria > other Pseudomonadota > Acidithiobacillus)
Projected from a reference pathway through KEGG orthologs, so not all of it need apply to this organism.

## Reaction sequence 1
1. D-Fructose 6-phosphate => D-Glucosamine 6-phosphate. L-Glutamine + D-Fructose 6-phosphate <=> L-Glutamate + D-Glucosamine 6-phosphate (R00768, EC 2.6.1.16). Catalysed by glutamine---fructose-6-phosphate transaminase (isomerizing): Lferr_2804.
2. D-Glucosamine 6-phosphate <=> alpha-D-Glucosamine 1-phosphate. alpha-D-Glucosamine 1-phosphate <=> D-Glucosamine 6-phosphate (R02060, EC 5.4.2.10). Catalysed by phosphoglucosamine mutase: Lferr_2260.
3. alpha-D-Glucosamine 1-phosphate => N-Acetyl-alpha-D-glucosamine 1-phosphate. Acetyl-CoA + alpha-D-Glucosamine 1-phosphate <=> CoA + N-Acetyl-alpha-D-glucosamine 1-phosphate (R05332, EC 2.3.1.157). Catalysed by bifunctional UDP-N-acetylglucosamine pyrophosphorylase / glucosamine-1-phosphate N-acetyltransferase: Lferr_2805.
4. N-Acetyl-alpha-D-glucosamine 1-phosphate => UDP-N-acetyl-alpha-D-glucosamine. UTP + N-Acetyl-alpha-D-glucosamine 1-phosphate <=> Diphosphate + UDP-N-acetyl-alpha-D-glucosamine (R00416, EC 2.7.7.23). Catalysed by bifunctional UDP-N-acetylglucosamine pyrophosphorylase / glucosamine-1-phosphate N-acetyltransferase: Lferr_2805.
5. UDP-N-acetyl-alpha-D-glucosamine => UDP-N-acetyl-3-(1-carboxyvinyl)-D-glucosamine. Phosphoenolpyruvate + UDP-N-acetyl-alpha-D-glucosamine <=> UDP-N-acetyl-3-(1-carboxyvinyl)-D-glucosamine + Orthophosphate (R00660, EC 2.5.1.7). Catalysed by UDP-N-acetylglucosamine 1-carboxyvinyltransferase: Lferr_2648.
6. UDP-N-acetyl-3-(1-carboxyvinyl)-D-glucosamine => UDP-N-acetylmuramate. UDP-N-acetylmuramate + NAD+ <=> UDP-N-acetyl-3-(1-carboxyvinyl)-D-glucosamine + NADH + H+ (R03191, EC 1.3.1.98). Catalysed by UDP-N-acetylmuramate dehydrogenase: Lferr_0383. Alternatively: UDP-N-acetylmuramate + NADP+ <=> UDP-N-acetyl-3-(1-carboxyvinyl)-D-glucosamine + NADPH + H+ (R03192, EC 1.3.1.98). Catalysed by UDP-N-acetylmuramate dehydrogenase: Lferr_0383.

## Reaction sequence 2
1. 1,6-Anhydro-N-acetyl-beta-muramate => N-Acetylmuramic acid 6-phosphate. ATP + 1,6-Anhydro-N-acetyl-beta-muramate + H2O <=> ADP + N-Acetylmuramic acid 6-phosphate (R12755, EC 2.7.1.170). Catalysed by anhydro-N-acetylmuramic acid kinase: Lferr_0360.
2. N-Acetylmuramic acid 6-phosphate => N-Acetylmuramate. N-Acetylmuramic acid 6-phosphate + H2O <=> N-Acetylmuramate + Orthophosphate (R11785, EC 3.1.3.105). Catalysed by N-acetyl-D-muramate 6-phosphate phosphatase: Lferr_1500.
3. N-Acetylmuramate => N-Acetylmuramic acid alpha-1-phosphate. N-Acetylmuramate + ATP <=> N-Acetylmuramic acid alpha-1-phosphate + ADP (R11024, EC 2.7.1.221). Catalysed by N-acetylmuramate 1-kinase: Lferr_2642.
4. N-Acetylmuramic acid alpha-1-phosphate => UDP-N-acetylmuramate. N-Acetylmuramic acid alpha-1-phosphate + UTP <=> UDP-N-acetylmuramate + Diphosphate (R11025, EC 2.7.7.99). Catalysed by N-acetyl-alpha-D-muramate 1-phosphate uridylyltransferase: Lferr_2641.

## Reaction sequence 3
1. alpha-D-Glucose => alpha-D-Glucose 6-phosphate. ATP + alpha-D-Glucose <=> ADP + alpha-D-Glucose 6-phosphate (R01786, EC 2.7.1.2). Catalysed by glucokinase: Lferr_2462.
2. alpha-D-Glucose 6-phosphate <=> D-Glucose 1-phosphate. D-Glucose 1-phosphate <=> alpha-D-Glucose 6-phosphate (R00959, EC 5.4.2.2). Catalysed by phosphoglucomutase: Lferr_1963.
3. D-Glucose 1-phosphate <=> UDP-glucose. UTP + D-Glucose 1-phosphate <=> Diphosphate + UDP-glucose (R00289, EC 2.7.7.9). Catalysed by UTP--glucose-1-phosphate uridylyltransferase: Lferr_0606.

## Reaction sequence 4
1. D-Fructose 6-phosphate <=> D-Mannose 6-phosphate. D-Mannose 6-phosphate <=> D-Fructose 6-phosphate (R00772, EC 5.3.1.8). Catalysed by mannose-1-phosphate guanylyltransferase / mannose-6-phosphate isomerase: Lferr_2573, Lferr_2891.
2. D-Mannose 6-phosphate <=> D-Mannose 1-phosphate (R01818, EC 5.4.2.8). Catalysed by phosphomannomutase: Lferr_1061.
3. D-Mannose 1-phosphate <=> GDP-mannose. GTP + D-Mannose 1-phosphate <=> Diphosphate + GDP-mannose (R00885, EC 2.7.7.13). Catalysed by mannose-1-phosphate guanylyltransferase / mannose-6-phosphate isomerase: Lferr_2573, Lferr_2891.

## Reaction sequence 5
1. UDP-glucose => UDP-glucuronate. UDP-glucose + H2O + 2 NAD+ <=> UDP-glucuronate + 2 NADH + 2 H+ (R00286, EC 1.1.1.22). Catalysed by UDPglucose 6-dehydrogenase: Lferr_0769.
2. UDP-glucuronate <=> UDP-D-galacturonate (R01385, EC 5.1.3.6). Catalysed by UDP-glucuronate 4-epimerase: Lferr_0760, Lferr_1634.

## Further reactions
  UDP-glucose <=> UDP-alpha-D-galactose (R00291, EC 5.1.3.2). Catalysed by UDP-glucose 4-epimerase: Lferr_1961.
  N-Acetyl-D-glucosamine => N-Acetyl-alpha-D-glucosamine 1-phosphate. N-Acetyl-D-glucosamine + ATP <=> N-Acetyl-alpha-D-glucosamine 1-phosphate + ADP (R08968, EC 2.7.1.162, 2.7.1.-). Catalysed by N-acetylmuramate 1-kinase: Lferr_2642.
  Chitobiose => N-Acetyl-D-glucosamine. Chitobiose + H2O <=> 2 N-Acetyl-D-glucosamine (R00022, EC 3.2.1.52). Catalysed by beta-N-acetylhexosaminidase: Lferr_2447.
  alpha-D-Glucose 6-phosphate <=> beta-D-Fructose 6-phosphate (R02740, EC 5.3.1.9). Catalysed by glucose-6-phosphate isomerase: Lferr_2539.
  alpha-D-Glucose 6-phosphate <=> D-Fructose 6-phosphate (R13199, EC 5.3.1.9). Catalysed by glucose-6-phosphate isomerase: Lferr_2539.
  D-Glucose 1-phosphate <=> ADP-glucose. ATP + D-Glucose 1-phosphate <=> Diphosphate + ADP-glucose (R00948, EC 2.7.7.27). Catalysed by glucose-1-phosphate adenylyltransferase: Lferr_2459.
  D-Glucose 1-phosphate => dTDP-glucose. dTTP + D-Glucose 1-phosphate <=> Diphosphate + dTDP-glucose (R02328, EC 2.7.7.24). Catalysed by glucose-1-phosphate thymidylyltransferase: Lferr_2893.
  D-Mannose => D-Mannose 6-phosphate. Protein N(pi)-phospho-L-histidine + D-Mannose <=> Protein histidine + D-Mannose 6-phosphate (R02630, EC 2.7.1.191). Catalysed by mannose PTS system EIIA component: Lferr_2628.
  D-Fructose => D-Fructose 6-phosphate. ATP + D-Fructose <=> ADP + D-Fructose 6-phosphate (R00760, EC 2.7.1.4). Catalysed by fructokinase: Lferr_1266.

Name of this pathway: Amino sugar and nucleotide sugar metabolism - Acidithiobacillus ferrooxidans ATCC 53993
KEGG pathway afe00520
Class: Metabolism > Glycan biosynthesis and metabolism

## Modules complete in this genome
  UDP-Glc biosynthesis, Glc => UDP-Glc (M00549)
  UDP-GlcNAc biosynthesis, prokaryotes, Fru-6P => UDP-GlcNAc (M00909)
  UDP-MurNAc biosynthesis, Fru-6P => UDP-MurNAc (M00995)
  UDP-GlcA/GalA biosynthesis, UDP-Glc => UDP-GlcA => UDP-GalA (M00999)
  UDP-MurNAc biosynthesis, anhMurNAc => UDP-MurNAc (M00996)
  GDP-Man biosynthesis, Fru-6P => GDP-Man (M01000)
